AMP biosynthesis via salvage pathway in Dyadobacter frigoris

Class: Purine metabolism. Proteins placed by automatic annotation (unreviewed entries).

Sub-pathway: AMP from ADP
Step 1 of 1: adenylate kinase (EC 2.7.4.3). Genes: adk (FDK13_01595, A0A4U6DBS7)
  AMP + ATP = 2 ADP [RHEA:12973]
